Organism: Rattus norvegicus (translated from human by orthology)
Evidence: text mining, prediction, high-throughput screens or automatic expansion of pathway diagrams; not curated as such by hand

Text-mined or predicted regulation:
- Dyrk1a acts on [this gene product] [REACH, Sparser; PMID 18005339, 18696092, 21156028, 21157379, 28775333, 28779511, 31892243, 32029743]
- Anxa1 acts on [this gene product] [REACH; PMID 12860412, 29301548]
- Cip2a acts on [this gene product] [REACH, Sparser; PMID 30021167, 31892243]
- A0A0G2JSI8 acts on [this gene product] [REACH; PMID 27838449]
- A0A8I6A2X3 acts on [this gene product] [REACH; PMID 21368882]
- A0A8I6A6S0 acts on [this gene product] [Sparser; PMID 30881282]
- A0A8I6G4B8 acts on [this gene product] [REACH; PMID 31892243]
- Cdk2 acts on [this gene product] [Sparser; PMID 30881282]
- Igf1 (Insulin-like growth factor 1) acts on [this gene product] [REACH; PMID 19167357]
- Il18 acts on [this gene product] [REACH, Sparser; PMID 22898493]
- Ins1 (Insulin-1) acts on [this gene product] [REACH; PMID 31892243]
- Insr acts on [this gene product] [NetworKIN; PMID 17570479]
- Ngf (Beta-nerve growth factor) acts on [this gene product] [REACH; PMID 28632177]
- Prkce acts on [this gene product] [REACH, Sparser; PMID 27776132]
- Src (Proto-oncogene tyrosine-protein kinase Src) acts on [this gene product] [Sparser; PMID 21650223]
- Tp53 (Cellular tumor antigen p53) induces transcription of [this gene product] [ExTRI, PAZAR, DoRothEA confidence D; PMID 12134028, 12609999, 19049493, 21559665, 8892753]
- A0A0G2JSI8 induces transcription of [this gene product] [ExTRI, HTRIdb, ReMap, DoRothEA confidence D; PMID 16987234, 20610535]
- A6K4S7 induces transcription of [this gene product] [ExTRI; PMID 1380960, 8541835]
- Egr1 induces transcription of [this gene product] [ExTRI, PAZAR, DoRothEA confidence D; PMID 15743889, 19326468]
- Esr2 induces transcription of [this gene product] [ExTRI; PMID 15040833, 16675543]
- Ybx3 induces transcription of [this gene product] [ExTRI; PMID 10692164, 12644490]
- A0A0G2JTJ9 induces transcription of [this gene product] [ExTRI; PMID 20796026]
- A6HB98 induces transcription of [this gene product] [ExTRI; PMID 9013767]
- A6HC66 induces transcription of [this gene product] [ARACNe-GTEx, ExTRI, ReMap, DoRothEA confidence C; PMID 19123465]
- A6HDI0 induces transcription of [this gene product] [ExTRI; PMID 19214237]
- A6IUK8 induces transcription of [this gene product] [ExTRI, ReMap, DoRothEA confidence D; PMID 12439932]
- A6JXQ0 induces transcription of [this gene product] [ExTRI; PMID 18081741]
- A6K6Z2 represses transcription of [this gene product] [GEREDB; PMID 19076455]
- Bsx induces transcription of [this gene product] [ExTRI; PMID 23671185]
- Cnot4 induces transcription of [this gene product] [ExTRI; PMID 22159038]
- Esr1 induces transcription of [this gene product] [ExTRI, PAZAR, DoRothEA confidence D; PMID 16675543]
- Fos (Protein c-Fos) induces transcription of [this gene product] [ExTRI, ReMap, DoRothEA confidence D; PMID 11677255]
- Kat7 (Histone acetyltransferase KAT7) induces transcription of [this gene product] [ExTRI; PMID 16332686]
- Lef1 represses transcription of [this gene product] [TFactS, DoRothEA confidence D; PMID 15979100]
- Mbd2 induces transcription of [this gene product] [ExTRI; PMID 21458529]
- Ncor2 induces transcription of [this gene product] [ExTRI; PMID 16219912]
- Nr1i2 (Nuclear receptor subfamily 1 group I member 2) induces transcription of [this gene product] [ExTRI; PMID 16219912]
- Nr1i3 (Nuclear receptor subfamily 1 group I member 3) induces transcription of [this gene product] [ExTRI; PMID 24460184]
- Ppara (Peroxisome proliferator-activated receptor alpha) induces transcription of [this gene product] [GEREDB; PMID 10569800]
- Pura induces transcription of [this gene product] [ExTRI; PMID 18780968]
- Rara represses transcription of [this gene product] [GEREDB; PMID 20950278]
- Rxra induces transcription of [this gene product] [ENCODE-distal, GEREDB; PMID 19659691]
- Sp3 induces transcription of [this gene product] [ExTRI; PMID 22136355]
- Ttf1 induces transcription of [this gene product] [ExTRI; PMID 21282365]
- Transcription factors without a cited paper, each regulates transcription of [this gene product]: A0A0G2JXN7, A6J8V5, A6JIQ4, Batf, Bcl11a, Chd2, Ebf1, Ep300, Jund, Mef2a, Mef2c, Nfkb1, Pax5, Rad21, Tcf12 [ENCODE-distal]; A0A8I5ZW83, A0A8I6ADX8, A6ILF7, A6K7B1, Arnt, Atf3, B0BMU5, Cebpb, Elf3, Esrra, Foxo1, Foxp1, Hnf1b, Irf1, Klf6, Lhx2, Mafb, Myod1, Nr4a1, Onecut1, Pdx1, Pgr, Pou4f2, Prox1, Tead4, Zeb1, Znf143, Znf750 [ReMap, DoRothEA confidence D]; A6IHU9, Foxa1, Gata2, Gata3, Mitf, Tal1 [PAZAR, ReMap, DoRothEA confidence B]; E2f4, Tfap2c [PAZAR, DoRothEA confidence D]; Erg [ARACNe-GTEx, ReMap, DoRothEA confidence C]; Ets1 [ARACNe-GTEx, PAZAR, DoRothEA confidence D]; Nfic [ARACNe-GTEx, HOCOMOCO, JASPAR, ReMap, DoRothEA confidence B]; Runx2 [HOCOMOCO, ReMap, DoRothEA confidence C]; Spi1 [ENCODE-distal, PAZAR, DoRothEA confidence D]; Usf2 [RegNetwork, TRED, DoRothEA confidence D]
- Phosphorylation at Thr668 by Dyrk1a [REACH, Sparser; PMID 18005339, 18696092, 21156028, 21157379, 28775333, 28779511, 31892243, 32029743]; [this gene product] [REACH, RLIMS-P, Sparser; PMID 26839154, 28374012, 29406991]; Cip2a [REACH, Sparser; PMID 30021167, 31892243]; Anxa1 [REACH; PMID 12860412, 29301548]; Tgfb1 [REACH; PMID 21368882]; A0A8I6A2X3 [REACH; PMID 21368882]; Ngf [REACH; PMID 28632177]; Il18 [REACH, Sparser; PMID 22898493]; Igf1 [REACH; PMID 19167357]; Vps35 [REACH; PMID 33636388]; Ins1 [REACH; PMID 31892243]; A0A8I6G4B8 [REACH; PMID 31892243]; F7EW79 [REACH; PMID 32195254]; A0A0G2JSI8 [REACH; PMID 27838449]; Cdk2 [Sparser; PMID 30881282]; Mapk8ip1 [Sparser; PMID 19602287]; A0A8I6A6S0 [Sparser; PMID 30881282]
- Phosphorylation at Ser730 by [this gene product] [REACH; PMID 31892243]; Prkce [REACH, Sparser; PMID 27776132]
- Phosphorylation at Thr743 by Dyrk1a [REACH, Sparser; PMID 18005339, 18696092, 21156028, 21157379, 28775333, 28779511, 31892243, 32029743]; [this gene product] [REACH, RLIMS-P, Sparser; PMID 26839154, 28374012, 29406991]; Cip2a [REACH, Sparser; PMID 30021167, 31892243]; Anxa1 [REACH; PMID 12860412, 29301548]; Tgfb1 [REACH; PMID 21368882]; A0A8I6A2X3 [REACH; PMID 21368882]; Ngf [REACH; PMID 28632177]; Il18 [REACH, Sparser; PMID 22898493]; Igf1 [REACH; PMID 19167357]; Vps35 [REACH; PMID 33636388]; Ins1 [REACH; PMID 31892243]; A0A8I6G4B8 [REACH; PMID 31892243]; F7EW79 [REACH; PMID 32195254]; A0A0G2JSI8 [REACH; PMID 27838449]; Cdk2 [Sparser; PMID 30881282]; Mapk8ip1 [Sparser; PMID 19602287]; A0A8I6A6S0 [Sparser; PMID 30881282]
- Phosphorylation at Tyr757 by [this gene product] [REACH; PMID 32751526]; Apbb1 [REACH, Sparser; PMID 32751526]; Insr [KEA; PMID 17570479]

Target: App
Identifier: P08592
Protein name: Amyloid-beta precursor protein